# LECRK1
Organism: Oryza sativa Japonica Group
Protein name: G-type lectin S-receptor-like serine/threonine-protein kinase LECRK1

Ligands in cell-cell communication lists:
1. Os02g0740700: listed by PlantPhoneDB; from orthologs
2. Q67VB1: listed by PlantPhoneDB; from orthologs